Organism: Winogradskyella endarachnes. Proteins placed by automatic annotation (unreviewed entries).

Sub-pathway: D-glyceraldehyde 3-phosphate and acetaldehyde from 2-deoxy-alpha-D-ribose 1-phosphate
Step 2 of 2: deoxyribose-phosphate aldolase (EC 4.1.2.4). Genes: deoC (GN138_00325, A0A6L6U7J2)
  2-deoxy-D-ribose 5-phosphate = D-glyceraldehyde 3-phosphate + acetaldehyde [RHEA:12821]

Pathway: 2-deoxy-D-ribose 1-phosphate degradation (carbohydrate degradation) in Winogradskyella endarachnes.
